Organism: Aspergillus tubingensis CBS 134.48. Proteins placed by automatic annotation (unreviewed entries).

Sub-pathway: L-glutamate from L-proline
Step 2 of 2: L-glutamate gamma-semialdehyde dehydrogenase (EC 1.2.1.88). Genes: ASPTUDRAFT_151325 (A0A1L9MY83), ASPTUDRAFT_57010 (A0A1L9N1M9), ASPTUDRAFT_115288 (A0A1L9NA90)
  L-glutamate 5-semialdehyde + NAD(+) + H2O = L-glutamate + NADH + 2 H(+) [RHEA:30235]

Pathway: L-proline degradation into L-glutamate (amino-acid degradation) in Aspergillus tubingensis CBS 134.48.
